MapMan bin: Vesicle trafficking > multi-pathway trafficking regulation > clathrin coated vesicle (CCV) machinery > AP-2 cargo adaptor complex > small subunit sigma (AP2S)
Species: Glycine max
Database: MapMan bin assignment (MapMan store resource 533)
Identifier: 22.5.1.3.4
Parent bin: Vesicle trafficking > multi-pathway trafficking regulation > clathrin coated vesicle (CCV) machinery > AP-2 cargo adaptor complex

Genes assigned to this bin (2):
- LOC100500054 (uncharacterized LOC100500054)
- LOC100500378 (uncharacterized LOC100500378)
